Organism: Anthoceros agrestis
Source: MapMan bin assignment (PLAZA 5.0)

Genes assigned to this bin (1):
- AagrBONN_evm.TU.Sc2ySwM_228.971

MapMan bin: RNA processing > mRNA silencing > miRNA pathway > DCL1-HYL1 miRNA biogenesis complex > component SERRATE
Identifier: 16.9.2.1.3
Parent bin: RNA processing > mRNA silencing > miRNA pathway > DCL1-HYL1 miRNA biogenesis complex
